A KEGG organism pathway
Organism: Tupaia chinensis (Chinese tree shrew) (Eukaryotes > Animals > Mammals > Scandentia)
The steps and any description are KEGG's general ones. This genome's genes are matched to them by orthology.

Interactions and regulation (reference wiring, genes placed by orthology):
* LAMA2/LAMA1 binds DAG1.
* DAG1 binds DAG1.
* DAG1 binds DMD and the complex of SGCD + SGCG/102484295 [SGCZ] + SGCB + SGCA/SGCE.
* DMD binds ACTB/ACTG1.
* 102473679 [IGH]/102498935 [IGH]/106733485 [IGH] activates ADRB1.
* ADRB1 activates GNAS/102501321 [GNAS].
* GNAS/102501321 [GNAS] activates ADCY1 group (ADCY1, ADCY2, ADCY3, ADCY4, ADCY5, ADCY6, ADCY7, ADCY8, ADCY9).
* ADCY1 group activates 3',5'-Cyclic AMP.
* 3',5'-Cyclic AMP activates PRKACA/PRKACB.
* PRKACA/PRKACB activates CACNA1D group (CACNA1D, CACNA1F, CACNA1S, CACNB1, CACNB2, CACNB3, CACNB4, CACNA2D1, CACNA2D2, CACNA2D3, CACNA2D4, CACNG1, CACNG2, CACNG3, CACNG4, CACNG5, CACNG6, CACNG7, CACNG8) and RYR2 by phosphorylation.
* PRKACA/PRKACB inhibits PLN by phosphorylation.
* PLN inhibits ATP2A3 group (ATP2A3, ATP2A2, ATP2A1, 106734944 [ATP2A]).
* The complex of ITGA1 group (ITGA1, ITGA2, ITGA2B, ITGA3, ITGA4, ITGA5, ITGA6, ITGA7, ITGA8, ITGA10, ITGA11, ITGAV, 102492922 [ITGA9]) + ITGB1 group (ITGB1, ITGB3, ITGB4, ITGB5, ITGB6, ITGB7, ITGB8) binds ACTB/ACTG1.
* SSPN binds the complex of SGCD + SGCG/102484295 [SGCZ] + SGCB + SGCA/SGCE.
* CAV3 binds NOS1.
* NOS1 binds the complex of SNTA1/SNTB1 + DTNA + DMD.
* TNNC1 binds TNNI3 and TNNT2.
* TNNT2 binds TNNI3 and TPM1 group (TPM1, TPM2, TPM3, TPM4).
* TNNI3 binds ACTC1.
* ACTC1 binds TPM1 group and MYH6/MYH7.
* MYH6/MYH7 binds MYL3 and MYL2.
* MYBPC3 binds MYH6/MYH7.

Genes:
* TNF (102497973): tumor necrosis factor [K03156]
* ADRB1 (102478713): adrenoceptor beta 1 [K04141]
* PRKACA (102478525): protein kinase cAMP-activated catalytic subunit alpha [K04345; EC 2.7.11.11]
* PRKACB (102502506): protein kinase cAMP-activated catalytic subunit beta [K04345; EC 2.7.11.11]
* GNAS (102489563): guanine nucleotide-binding protein G(s) subunit alpha isoforms XLas [K04632]
* 102501321: guanine nucleotide-binding protein G(s) subunit alpha [K04632]
* CACNA1D (102484770): calcium voltage-gated channel subunit alpha1 D [K04851]
* CACNA1F (102482779): calcium voltage-gated channel subunit alpha1 F [K04853]
* CACNA1S (102481015): calcium voltage-gated channel subunit alpha1 S [K04857]
* CACNA2D1 (102482417): calcium voltage-gated channel auxiliary subunit alpha2delta 1 [K04858]
* CACNA2D2 (102494398): calcium voltage-gated channel auxiliary subunit alpha2delta 2 [K04859]
* CACNA2D3 (102489976): calcium voltage-gated channel auxiliary subunit alpha2delta 3 [K04860]
* CACNA2D4 (102472656): calcium voltage-gated channel auxiliary subunit alpha2delta 4 [K04861]
* CACNB1 (102475272): calcium voltage-gated channel auxiliary subunit beta 1 [K04862]
* CACNB2 (102473215): calcium voltage-gated channel auxiliary subunit beta 2 [K04863]
* CACNB3 (102502262): calcium voltage-gated channel auxiliary subunit beta 3 [K04864]
* CACNB4 (102474154): calcium voltage-gated channel auxiliary subunit beta 4 [K04865]
* CACNG1 (102496795): calcium voltage-gated channel auxiliary subunit gamma 1 [K04866]
* CACNG2 (102495760): calcium voltage-gated channel auxiliary subunit gamma 2 [K04867]
* CACNG3 (102493923): calcium voltage-gated channel auxiliary subunit gamma 3 [K04868]
* CACNG4 (102489456): calcium voltage-gated channel auxiliary subunit gamma 4 [K04869]
* CACNG5 (102496364): calcium voltage-gated channel auxiliary subunit gamma 5 [K04870]
* CACNG6 (102483172): calcium voltage-gated channel auxiliary subunit gamma 6 [K04871]
* CACNG7 (102482749): calcium voltage-gated channel auxiliary subunit gamma 7 [K04872]
* CACNG8 (102497622): calcium voltage-gated channel auxiliary subunit gamma 8 [K04873]
* RYR2 (102473653): ryanodine receptor 2 [K04962]
* IGF1 (102490248): insulin like growth factor 1 [K05459]
* LAMA2 (102481486): laminin subunit alpha 2 [K05637]
* LAMA1 (102488646): laminin subunit alpha 1 [K05637]
* ACTB (102479926): actin beta [K05692]
* ACTG1 (102498431): actin gamma 1 [K05692]
* ITGB1 (102489284): integrin subunit beta 1 [K05719]
* SLC8A1 (102498817): solute carrier family 8 member A1 [K05849]
* SLC8A3 (102500864): solute carrier family 8 member A3 [K05849]
* SLC8A2 (102501744): solute carrier family 8 member A2 [K05849]
* PLN (102501170): phospholamban [K05852]
* ATP2A3 (102478604): ATPase sarcoplasmic/endoplasmic reticulum Ca2+ transporting 3 [K05853; EC 7.2.2.10]
* ATP2A2 (102497660): sarcoplasmic/endoplasmic reticulum calcium ATPase 2 [K05853; EC 7.2.2.10]
* ATP2A1 (102499870): ATPase sarcoplasmic/endoplasmic reticulum Ca2+ transporting 1 [K05853; EC 7.2.2.10]
* 106734944: sarcoplasmic/endoplasmic reticulum calcium ATPase 2-like [K05853; EC 7.2.2.10]
* TNNC1 (102495882): troponin C1, slow skeletal and cardiac type [K05865]
* DAG1 (102484090): dystroglycan 1 [K06265]
* ITGA2B (102493954): integrin subunit alpha 2b [K06476]
* ITGA1 (102476855): integrin subunit alpha 1 [K06480]
* ITGA2 (102476022): integrin subunit alpha 2 [K06481]
* ITGA3 (102476747): integrin subunit alpha 3 [K06482]
* ITGA4 (102492567): integrin subunit alpha 4 [K06483]
* ITGA5 (102467775): integrin subunit alpha 5 [K06484]
* ITGA6 (102500081): integrin subunit alpha 6 [K06485]
* ITGAV (102469850): integrin subunit alpha V [K06487]
* ITGB3 (102486101): integrin subunit beta 3 [K06493]
* ITGB4 (102488207): integrin subunit beta 4 [K06525]
* ITGA7 (102491576): integrin subunit alpha 7 [K06583]
* ITGA8 (102484826): integrin subunit alpha 8 [K06584]
* 102492922: integrin alpha 9 [K06585]
* ITGA10 (102499937): integrin subunit alpha 10 [K06586]
* ITGA11 (102482967): integrin subunit alpha 11 [K06587]
* ITGB5 (102489381): integrin subunit beta 5 [K06588]
* ITGB6 (102485830): integrin subunit beta 6 [K06589]
* ITGB7 (102469446): integrin subunit beta 7 [K06590]
* ITGB8 (102495199): integrin subunit beta 8 [K06591]
* 102473679: uncharacterized LOC102473679 [K06856]
* 102498935: uncharacterized LOC102498935 [K06856]
* 106733485: uncharacterized LOC106733485 [K06856]
* DES (102493555): desmin [K07610]
* ADCY1 (102468873): adenylate cyclase 1 [K08041; EC 4.6.1.1]
* ADCY2 (102492353): adenylate cyclase 2 [K08042; EC 4.6.1.1]
* ADCY3 (102477532): adenylate cyclase 3 [K08043; EC 4.6.1.1]
* ADCY4 (102490273): adenylate cyclase 4 [K08044; EC 4.6.1.1]
* ADCY5 (102490639): adenylate cyclase 5 [K08045; EC 4.6.1.1]
* ADCY6 (102468478): adenylate cyclase 6 [K08046; EC 4.6.1.1]
* ADCY7 (102496578): adenylate cyclase 7 [K08047; EC 4.6.1.1]
* ADCY8 (102472317): adenylate cyclase 8 [K08048; EC 4.6.1.1]
* ADCY9 (102477344): adenylate cyclase 9 [K08049; EC 4.6.1.1]
* TPM3 (102489298): tropomyosin 3 [K09290]
* AGT (102471092): angiotensinogen [K09821]
* MYL2 (102502505): myosin light chain 2 [K10351]
* DMD (102470495): dystrophin [K10366]
* TPM1 (102488590): tropomyosin 1 (alpha) [K10373]
* TPM2 (102470225): tropomyosin 2 (beta) [K10374]
* TPM4 (102482207): tropomyosin 4 [K10375]
* TNNI3 (102497806): troponin I3, cardiac type [K12044]
* TNNT2 (102483271): troponin T2, cardiac type [K12045]
* ACTC1 (102486241): actin, alpha, cardiac muscle 1 [K12314]
* SGCD (102475622): delta-sarcoglycan [K12563]
* SGCG (102491376): gamma-sarcoglycan [K12564]
* SGCA (102477564): alpha-sarcoglycan [K12565]
* SGCB (102478056): beta-sarcoglycan [K12566]
* TTN (102500174): titin [K12567; EC 2.7.11.1]
* MYBPC3 (102474589): myosin-binding protein C, cardiac-type [K12568]
* EMD (102496406): emerin [K12569]
* LMNA (102492596): lamin A/C [K12641]
* MYL3 (102474564): myosin light chain 3 [K12749]
* CAV3 (102481829): caveolin 3 [K12959]
* NOS1 (102480558): nitric oxide synthase 1 [K13240; EC 1.14.13.39]
* TGFB1 (102488524): transforming growth factor beta 1 [K13375]
* TGFB2 (102500482): transforming growth factor beta 2 [K13376]
* TGFB3 (102497029): transforming growth factor beta 3 [K13377]
* MYH6 (102484562): myosin heavy chain 6 [K17751]
* MYH7 (102485681): myosin heavy chain 7 [K17751]
* SSPN (102483699): sarcospan [K22194]
* SNTA1 (102478375): alpha-syntrophin [K24063]
* SNTB1 (102490670): beta-syntrophin [K24064]
* DTNA (102491152): dystrobrevin alpha [K26998]
* SGCE (102498397): epsilon-sarcoglycan [K27061]
* 102484295: zeta-sarcoglycan [K27062]

Name of this pathway: Dilated cardiomyopathy - Tupaia chinensis (Chinese tree shrew)
KEGG pathway tup05414
Class: Human Diseases > Cardiovascular disease
